Amyotrophic lateral sclerosis - Alexandromys fortis (reed vole)
KEGG pathway mfot05014
Organism: Alexandromys fortis (reed vole) (Eukaryotes > Animals > Mammals > Rodents)
Projected from a reference pathway through KEGG orthologs, so not all of it need apply to this organism.
Class: Human Diseases > Neurodegenerative disease

## Interactions and regulation (reference wiring, genes placed by orthology)
Key: -> activation, -| inhibition, => induced expression, =| repressed expression, --- binding, -+- dissociation, ..> indirect effect, -/- lost interaction, ... state change.
Apaf1 -> Casp9
Casp9 -> Casp3/126495899 [CASP3]
126491723 [CASP1] -> Bid
Tardbp -| Ndufv1 group (Ndufv1, Ndufv2, Ndufv3, Ndufa1, Ndufa2, Ndufa3, Coxfa4, Coxfa4l2, Ndufa5, Ndufa6, Ndufa7, Ndufa8, Ndufa9, Ndufa10, Ndufab1, Ndufa11, Ndufa12, Ndufa13, Ndufb1, Ndufb2, Ndufb3, Ndufb4, Ndufb5, Ndufb6, Ndufb7, Ndufb8, Ndufb9, Ndufb10, Ndufb11, Ndufs1, Ndufs2, Ndufs3, Ndufs4, Ndufs5, Ndufs6, Ndufs7, Ndufs8, Ndufc1, Ndufc2, 126507262 [NDUFV2], 126489705 [NDUFA3], 126493187 [NDUFA3], 126510209 [NDUFA3], 126516031 [NDUFA3], 126490692 [NDUFA4], 126491846 [NDUFA4], 126496415 [NDUFA4], 126497317 [NDUFA4], 126504632 [NDUFA4], 126490155 [NDUFA5], 126501288 [NDUFA5], 126498075 [NDUFAB1], 126487768 [NDUFB2], 126492690 [NDUFB4], 126494085 [NDUFB4], 126487507 [NDUFB11], 126512001 [NDUFB11], 126501147 [NDUFS5], 126513396 [NDUFS8])
Bcl2l1 -/- Cycs group (Cycs, 126487150 [CYC], 126493669 [CYC], 126497931 [CYC], 126498317 [CYC], 126498847 [CYC], 126513229 [CYC])
Cycs group -> Casp9
Bax -> Cycs group (indirect effect)
Bad -> Cycs group (indirect effect)
Bcl2 --- Sod1
Sod1 -> Superoxide/Hydrogen peroxide/Peroxynitrite
Sod1 -| Bcl2; Vdac1
Sod1 -| Sdha group (Sdha, Sdhb, Sdhc, Sdhd, 126502707 [SDHB]); Cox4i2 group (Cox4i2, Cox4i1, Cox5a, Cox5b, Cox6a1, Cox6a2, Cox6b1, Cox6b2, Cox6c, Cox7a1, Cox7a2, Cox7a2l, Cox7b, Cox7b2, Cox7c, Cox8a, Cox8c, 126486612 [COX5B], 126491352 [COX5B], 126496236 [COX5B], 126496085 [COX6A], 126487443 [COX6B], 126496305 [COX6B], 126505161 [COX6B], 126491142 [COX7C], 126504594 [COX7C], 126498551 [COX8], 126514755 [COX8]) (indirect effect)
Superoxide/Hydrogen peroxide/Peroxynitrite -| Slc1a2
Bcl2 -/- Cycs group
Als2 --- Rac1
Als2 -/- Rab5a
Nos2 -> Nitric oxide
Pink1 -> Prkn
the complex of Tbk1 + Tank -> Smcr8 (phosphorylation)
the complex of Tbk1 + Tank -/- Optn; Sqstm1
Sqstm1 -/- Map1lc3a/Map1lc3b
Optn -/- Map1lc3a/Map1lc3b
Mtor -| the complex of Ulk1/Ulk2 + Atg13 + Rb1cc1 + Atg101 (phosphorylation)
the complex of C9orf72 + Wdr41 + Smcr8 -> Rab8a/Rab39b
Rab1a -/- C9orf72
C9orf72 -/- the complex of Ulk1/Ulk2 + Atg13 + Rb1cc1 + Atg101
Ambra1 -> the complex of Becn1 + Pik3r4 + Nrbf2 + Pik3c3 + Atg14 (phosphorylation)
the complex of Becn1 + Pik3r4 + Nrbf2 + Pik3c3 + Atg14 -> 1-Phosphatidyl-1D-myo-inositol 3-phosphate
1-Phosphatidyl-1D-myo-inositol 3-phosphate -> Wipi2/Wipi1
Atg2a/Atg2b --- Wipi2/Wipi1
Sod1 -| the complex of Psma6 group (Psma6, Psma2, Psma4, Psma7, Psma8, Psma5, Psma1, Psma3, Psmb6, Psmb7, Psmb3, Psmb2, Psmb5, Psmb1, Psmb4, 126507299 [PSMA6], 126515285 [PSMA4], 126515365 [PSMA1], 126491463 [PSMA3], 126501297 [PSMB6], 126493030 [PSMB3], 126504650 [PSMB3], 126506421 [PSMB3], 126503124 [PSMB1]) + Psmc2 group (Psmc2, Psmc1, Psmc4, Psmc6, Psmc3, Psmd2, Psmd1, Psmd3, Psmd9, Psmd12, Psmd11, Psmd6, Psmd7, Psmd13, Psmd4, Psmd14, Psmd8, 126505203 [RPN13]) (phosphorylation)
Sod1 -/- Ppp3ca group (Ppp3ca, Ppp3cb, Ppp3r1, Ppp3r2)
Sod1 -| Derl1
Ppp3ca group -/- Tardbp
Tardbp -| the complex of Psma6 group + Psmc2 group (indirect effect)
the complex of Ulk1/Ulk2 + Atg13 + Atg101 -> the complex of Becn1 + Pik3r4 + Nrbf2 + Pik3c3 + Atg14 (phosphorylation)
Ncbp1 --- RNA
Alyref --- RNA
Srsf7/126508808 [SRSF3]/126497081 [SRSF7] --- RNA
the complex of Prkn + Hdac6 -> Tardbp (ubiquitination)
Tardbp -/- RNA
Fus -/- RNA
Hnrnpa3 group (Hnrnpa3, Hnrnpa1, Hnrnpa2b1, 126512584 [HNRNPA1_3], 126512735 [HNRNPA1_3], 126515736 [HNRNPA1_3], 126494778 [HNRNPA2B1]) -/- RNA
L-Glutamate -> Gria1 group (Gria1, Gria2, Grin1, Grin2a, Grin2b, Grin2c, Grin2d)
Sod1 -| Hspa5 (phosphorylation)
Hspa5 -| Atf6; Ern1; Eif2ak3 (phosphorylation)
Ern1 -> Xbp1; Traf2
Traf2 -> Map3k5
Atf6 => Ddit3
Eif2ak3 -> Eif2s1
Eif2s1 -> Atf4
Atf4 => Ddit3
Chchd10 -/- Tardbp
Vapb -| Atf6 (phosphorylation)
Tnf -> Tnfrsf1a/Tnfrsf1b
Tnfrsf1a/Tnfrsf1b -> Daxx
Daxx -> Map3k5
Map3k5 -> Map2k3; Map2k6 (phosphorylation)
Map2k6 -> Mapk12 group (Mapk12, Mapk11, Mapk13, Mapk14) (phosphorylation)
Mapk12 group phosphorylates Nefl, Nefm and Nefh
Nefh -| Kif5c group (Kif5c, Kif5b, Kif5a, Klc4, Klc3, Klc2, Klc1)
Nefm -| Kif5c group
Nefl -| Kif5c group
Map2k3 -> Mapk12 group (phosphorylation)
Nos1 -> Nitric oxide
Nrg1/Nrg3/126497168 [NRG2] -/- Erbb4
Copper -> Sod1
Sod1 -> Hydrogen peroxide
Gpx7 group (Gpx7, Gpx1, Gpx6, Gpx5, Gpx8, Gpx2, Gpx3) -> H2O
Cat -> H2O
Sod1 -> Hydroxyl radical
Hydroxyl radical -| Nefl; Nefm; Nefh
Sod1 -| Nefl
Prph --- Nefl; Nefm; Nefh
Sod1 -| the complex of Hap1 + Dctn1 group (Dctn1, Dctn2, Dctn3, Dctn4, Dctn5, Dctn6, Actr1b, Actr1a, Actr10) + Dnah11 group (Dnah11, Dnah6, Dnah8, Dnah17, Dnah14, Dnah3, Dnah5, Dnah10, Dnah12, Dnah1, Dnah7, Dnah2, Dnah9, Dnali1, Dnai1, Dnai2, Dnal1, Dnal4)

## Genes
Sdha (126503725): succinate dehydrogenase [ubiquinone] flavoprotein subunit, mitochondrial [K00234; EC 1.3.5.1]
126502707: succinate dehydrogenase [ubiquinone] iron-sulfur subunit, mitochondrial-like [K00235; EC 1.3.5.1]
Sdhb (126508843): succinate dehydrogenase [ubiquinone] iron-sulfur subunit, mitochondrial [K00235; EC 1.3.5.1]
Sdhc (126502136): succinate dehydrogenase cytochrome b560 subunit, mitochondrial isoform X1 [K00236]
Sdhd (126509992): succinate dehydrogenase [ubiquinone] cytochrome b small subunit, mitochondrial isoform X1 [K00237]
Uqcrfs1 (126501702): cytochrome b-c1 complex subunit Rieske, mitochondrial [K00411; EC 7.1.1.8]
Cyc1 (126503410): cytochrome c1, heme protein, mitochondrial [K00413]
Uqcrc1 (126499948): cytochrome b-c1 complex subunit 1, mitochondrial [K00414]
Uqcrc2 (126502311): cytochrome b-c1 complex subunit 2, mitochondrial [K00415]
Uqcrh (126494154): cytochrome b-c1 complex subunit 6, mitochondrial [K00416]
126492264: cytochrome b-c1 complex subunit 7-like [K00417]
126511799: cytochrome b-c1 complex subunit 7-like [K00417]
Uqcrb (126513918): cytochrome b-c1 complex subunit 7 [K00417]
Uqcrq (126510968): cytochrome b-c1 complex subunit 8 [K00418]
Uqcr10 (126501003): cytochrome b-c1 complex subunit 9 [K00419]
Uqcr11 (126489287): cytochrome b-c1 complex subunit 10 [K00420]
126491355: cytochrome b-c1 complex subunit 10-like [K00420]
Gpx7 (126498037): glutathione peroxidase 7 [K00432; EC 1.11.1.9]
Gpx1 (126499772): glutathione peroxidase 1 [K00432; EC 1.11.1.9]
Gpx6 (126501671): glutathione peroxidase 6 [K00432; EC 1.11.1.9]
Gpx5 (126501705): epididymal secretory glutathione peroxidase [K00432; EC 1.11.1.9]
Gpx8 (126507970): probable glutathione peroxidase 8 isoform X1 [K00432; EC 1.11.1.9]
Gpx2 (126508353): glutathione peroxidase 2 [K00432; EC 1.11.1.9]
Gpx3 (126510964): glutathione peroxidase 3 [K00432; EC 1.11.1.9]
Pik3c3 (126497180): phosphatidylinositol 3-kinase catalytic subunit type 3 [K00914; EC 2.7.1.137]
126491723: caspase-1-like isoform X1 [K01370; EC 3.4.22.36]
Apaf1 (126503758): apoptotic protease-activating factor [K02084]
Atp5pb (126493838): ATP synthase F(0) complex subunit B1, mitochondrial [K02127]
Atp5mc3 (126487955): ATP synthase F(0) complex subunit C3, mitochondrial [K02128]
126489147: ATP synthase F(0) complex subunit C1, mitochondrial-like [K02128]
126489195: ATP synthase F(0) complex subunit C1, mitochondrial-like [K02128]
Atp5mc2 (126491213): ATP synthase F(0) complex subunit C2, mitochondrial isoform X1 [K02128]
126491305: ATP synthase F(0) complex subunit C2, mitochondrial-like [K02128]
126497246: ATP synthase F(0) complex subunit C1, mitochondrial-like [K02128]
126501626: ATP synthase F(0) complex subunit C1, mitochondrial-like [K02128]
126503436: ATP synthase F(0) complex subunit C2, mitochondrial [K02128]
126506839: ATP synthase F(0) complex subunit C2, mitochondrial-like [K02128]
Atp5mc1 (126510508): ATP synthase F(0) complex subunit C1, mitochondrial [K02128]
126513175: ATP synthase F(0) complex subunit C2, mitochondrial-like [K02128]
Atp5pf (126499379): ATP synthase-coupling factor 6, mitochondrial [K02131]
Atp5f1a (126507340): ATP synthase subunit alpha, mitochondrial [K02132]
Atp5f1b (126492030): ATP synthase subunit beta, mitochondrial [K02133; EC 7.1.2.2]
Atp5f1d (126489362): ATP synthase subunit delta, mitochondrial [K02134]
126499919: ATP synthase subunit epsilon, mitochondrial-like [K02135]
Atp5f1e (126508081): ATP synthase subunit epsilon, mitochondrial [K02135]
126506708: ATP synthase subunit gamma, mitochondrial isoform X1 [K02136]
Atp5po (126515273): ATP synthase subunit O, mitochondrial [K02137]
Atp5pd (126500429): ATP synthase subunit d, mitochondrial [K02138]
Bad (126498361): Bcl-2-antagonist of cell death [K02158]
Bax (126488161): apoptosis regulator BAX [K02159]
Bcl2 (126487103): apoptosis regulator Bcl-2 [K02161]
126495899: caspase-3-like isoform X1 [K02187; EC 3.4.22.56]
Casp3 (126504830): caspase-3 isoform X1 [K02187; EC 3.4.22.56]
Cox4i2 (126507121): cytochrome c oxidase subunit 4 isoform 2, mitochondrial [K02263]
Cox4i1 (126515512): cytochrome c oxidase subunit 4 isoform 1, mitochondrial [K02263]
Cox5a (126507546): cytochrome c oxidase subunit 5A, mitochondrial [K02264]
126486612: cytochrome c oxidase subunit 5B, mitochondrial-like [K02265]
126491352: cytochrome c oxidase subunit 5B, mitochondrial-like [K02265]
126496236: cytochrome c oxidase subunit 5B, mitochondrial-like [K02265]
Cox5b (126496955): cytochrome c oxidase subunit 5B, mitochondrial isoform X1 [K02265]
Cox6a1 (126494303): cytochrome c oxidase subunit 6A1, mitochondrial [K02266]
126496085: cytochrome c oxidase subunit 6A1, mitochondrial [K02266]
Cox6a2 (126515979): cytochrome c oxidase subunit 6A2, mitochondrial [K02266]
Cox6b1 (126486677): cytochrome c oxidase subunit 6B1 [K02267]
126487443: cytochrome c oxidase subunit 6B1-like [K02267]
Cox6b2 (126493644): cytochrome c oxidase subunit 6B2 [K02267]
126496305: cytochrome c oxidase subunit 6B1 [K02267]
126505161: cytochrome c oxidase subunit 6B1-like [K02267]
Cox6c (126514379): cytochrome c oxidase subunit 6C-2 [K02268]
Cox7a1 (126486765): cytochrome c oxidase subunit 7A1, mitochondrial [K02270]
Cox7a2 (126491240): cytochrome c oxidase subunit 7A2, mitochondrial [K02270]
Cox7a2l (126504082): cytochrome c oxidase subunit 7A-related protein, mitochondrial isoform X1 [K02270]
Cox7b (126493461): cytochrome c oxidase subunit 7B, mitochondrial [K02271]
Cox7b2 (126506197): cytochrome c oxidase subunit 7B2, mitochondrial [K02271]
Cox7c (126487178): cytochrome c oxidase subunit 7C, mitochondrial [K02272]
126491142: cytochrome c oxidase subunit 7C, mitochondrial-like [K02272]
126504594: cytochrome c oxidase subunit 7C, mitochondrial [K02272]
Cox8a (126498347): cytochrome c oxidase subunit 8A, mitochondrial [K02273]
126498551: cytochrome c oxidase subunit 8B, mitochondrial-like [K02273]
Cox8c (126507173): cytochrome c oxidase subunit 8C, mitochondrial [K02273]
126514755: cytochrome c oxidase subunit 8A, mitochondrial [K02273]
Daxx (126499615): death-associated protein 6 [K02308]
Psma1 (126502293): proteasome subunit alpha type-1 [K02725; EC 3.4.25.1]
126515365: proteasome subunit alpha type-1-like [K02725; EC 3.4.25.1]
Psma2 (126501870): proteasome subunit alpha type-2 [K02726; EC 3.4.25.1]
126491463: proteasome subunit alpha type-3-like [K02727; EC 3.4.25.1]
Psma3 (126508437): proteasome subunit alpha type-3 [K02727; EC 3.4.25.1]
Psma4 (126486908): proteasome subunit alpha type-4 [K02728; EC 3.4.25.1]
126515285: proteasome subunit alpha type-4-like [K02728; EC 3.4.25.1]
Psma5 (126487894): proteasome subunit alpha type-5 isoform X1 [K02729; EC 3.4.25.1]
Psma6 (126499568): proteasome subunit alpha type-6 [K02730; EC 3.4.25.1]
126507299: LOW QUALITY PROTEIN: proteasome subunit alpha type-6-like [K02730; EC 3.4.25.1]
Psma7 (126508112): proteasome subunit alpha type-7 [K02731; EC 3.4.25.1]
Psma8 (126512758): proteasome subunit alpha-type 8 isoform X1 [K02731; EC 3.4.25.1]
Psmb1 (126497563): proteasome subunit beta type-1 [K02732; EC 3.4.25.1]
126503124: LOW QUALITY PROTEIN: proteasome subunit beta type-1-like [K02732; EC 3.4.25.1]
Psmb2 (126508515): proteasome subunit beta type-2 [K02734; EC 3.4.25.1]
126493030: proteasome subunit beta type-3-like [K02735; EC 3.4.25.1]
126504650: proteasome subunit beta type-3-like [K02735; EC 3.4.25.1]
126506421: proteasome subunit beta type-3-like [K02735; EC 3.4.25.1]
Psmb3 (126510479): proteasome subunit beta type-3 [K02735; EC 3.4.25.1]
Psmb4 (126490041): proteasome subunit beta type-4 [K02736; EC 3.4.25.1]
Psmb5 (126490932): proteasome subunit beta type-5 [K02737; EC 3.4.25.1]
126501297: proteasome subunit beta type-6-like [K02738; EC 3.4.25.1]
Psmb6 (126514059): proteasome subunit beta type-6 [K02738; EC 3.4.25.1]
Psmb7 (126490147): proteasome subunit beta type-7 [K02739; EC 3.4.25.1]
Psmd2 (126504191): 26S proteasome regulatory subunit N1 [K03028]
Psmd4 (126489993): 26S proteasome regulatory subunit N10 [K03029]
Psmd14 (126488318): 26S proteasome regulatory subunit N11 [K03030]
Psmd8 (126486788): 26S proteasome regulatory subunit N12 [K03031]
Psmd1 (126489074): 26S proteasome regulatory subunit N2 [K03032]
Psmd3 (126510380): 26S proteasome regulatory subunit N3 [K03033]
Psmd12 (126514949): 26S proteasome regulatory subunit N5 [K03035]
Psmd11 (126492344): 26S proteasome regulatory subunit N6 [K03036]
Psmd6 (126512646): 26S proteasome regulatory subunit N7 [K03037]
Psmd7 (126502933): 26S proteasome regulatory subunit N8 [K03038]
Psmd13 (126498652): 26S proteasome regulatory subunit N9 [K03039]
Psmc2 (126500090): 26S proteasome regulatory subunit T1 [K03061]
Psmc1 (126507236): 26S proteasome regulatory subunit T2 [K03062]
Psmc4 (126492546): 26S proteasome regulatory subunit T3 [K03063]
Psmc6 (126513844): 26S proteasome regulatory subunit T4 [K03064]
Psmc3 (126489770): 26S proteasome regulatory subunit T5 [K03065]
Tnf (126494877): tumor necrosis factor [K03156]
Tnfrsf1a (126514827): tumor necrosis factor receptor superfamily member 1A [K03158]
Traf2 (126509272): TNF receptor-associated factor 2 [K03173; EC 2.3.2.27]
Eif2s1 (126511365): eukaryotic translation initiation factor 2 subunit 1 [K03237]
Cat (126504612): catalase [K03781; EC 1.11.1.6]
Ndufs1 (126508872): NADH-ubiquinone oxidoreductase 75 kDa subunit, mitochondrial [K03934; EC 7.1.1.2]
Ndufs2 (126502202): NADH dehydrogenase [ubiquinone] iron-sulfur protein 2, mitochondrial [K03935; EC 7.1.1.2]
Ndufs3 (126489754): NADH dehydrogenase [ubiquinone] iron-sulfur protein 3, mitochondrial [K03936; EC 7.1.1.2]
Ndufs4 (126507973): NADH dehydrogenase [ubiquinone] iron-sulfur protein 4, mitochondrial [K03937]
126501147: LOW QUALITY PROTEIN: NADH dehydrogenase [ubiquinone] iron-sulfur protein 5-like [K03938]
Ndufs5 (126513137): NADH dehydrogenase [ubiquinone] iron-sulfur protein 5 [K03938]
Ndufs6 (126503799): NADH dehydrogenase [ubiquinone] iron-sulfur protein 6, mitochondrial [K03939]
Ndufs7 (126489275): NADH dehydrogenase [ubiquinone] iron-sulfur protein 7, mitochondrial [K03940; EC 7.1.1.2]
Ndufs8 (126498626): NADH dehydrogenase [ubiquinone] iron-sulfur protein 8, mitochondrial [K03941; EC 7.1.1.2]
126513396: NADH dehydrogenase [ubiquinone] iron-sulfur protein 8, mitochondrial-like [K03941; EC 7.1.1.2]
Ndufv1 (126498279): NADH dehydrogenase [ubiquinone] flavoprotein 1, mitochondrial isoform X1 [K03942; EC 7.1.1.2]
126507262: LOW QUALITY PROTEIN: NADH dehydrogenase [ubiquinone] flavoprotein 2, mitochondrial-like [K03943; EC 7.1.1.2]
Ndufv2 (126508279): NADH dehydrogenase [ubiquinone] flavoprotein 2, mitochondrial [K03943; EC 7.1.1.2]
Ndufv3 (126499007): NADH dehydrogenase [ubiquinone] flavoprotein 3, mitochondrial isoform X1 [K03944]
Ndufa1 (126488457): NADH dehydrogenase [ubiquinone] 1 alpha subcomplex subunit 1 [K03945]
Ndufa2 (126493381): NADH dehydrogenase [ubiquinone] 1 alpha subcomplex subunit 2 [K03946]
126489705: NADH dehydrogenase [ubiquinone] 1 alpha subcomplex subunit 3-like [K03947]
Ndufa3 (126493070): NADH dehydrogenase [ubiquinone] 1 alpha subcomplex subunit 3 [K03947]
126493187: NADH dehydrogenase [ubiquinone] 1 alpha subcomplex subunit 3-like [K03947]
126510209: NADH dehydrogenase [ubiquinone] 1 alpha subcomplex subunit 3-like [K03947]
126516031: NADH dehydrogenase [ubiquinone] 1 alpha subcomplex subunit 3-like [K03947]
126490692: cytochrome c oxidase subunit NDUFA4-like [K03948]
126491846: cytochrome c oxidase subunit NDUFA4-like [K03948]
126496415: cytochrome c oxidase subunit NDUFA4-like [K03948]
126497317: cytochrome c oxidase subunit NDUFA4-like [K03948]
Coxfa4 (126503900): cytochrome c oxidase subunit NDUFA4 [K03948]
126504632: NADH dehydrogenase [ubiquinone] 1 alpha subcomplex subunit 4-like 2 [K03948]
Coxfa4l2 (126514784): NADH dehydrogenase [ubiquinone] 1 alpha subcomplex subunit 4-like 2 [K03948]
126490155: LOW QUALITY PROTEIN: NADH dehydrogenase [ubiquinone] 1 alpha subcomplex subunit 5-like [K03949]
126501288: NADH dehydrogenase [ubiquinone] 1 alpha subcomplex subunit 5-like [K03949]
Ndufa5 (126503936): NADH dehydrogenase [ubiquinone] 1 alpha subcomplex subunit 5 [K03949]
Ndufa6 (126515720): NADH dehydrogenase [ubiquinone] 1 alpha subcomplex subunit 6 [K03950]
Ndufa7 (126494056): NADH dehydrogenase [ubiquinone] 1 alpha subcomplex subunit 7 [K03951]
Ndufa8 (126491254): NADH dehydrogenase [ubiquinone] 1 alpha subcomplex subunit 8 [K03952]
Ndufa9 (126488476): NADH dehydrogenase [ubiquinone] 1 alpha subcomplex subunit 9, mitochondrial [K03953]
Ndufa10 (126514264): NADH dehydrogenase [ubiquinone] 1 alpha subcomplex subunit 10, mitochondrial isoform X1 [K03954]
126498075: acyl carrier protein, mitochondrial-like [K03955]
Ndufab1 (126502390): acyl carrier protein, mitochondrial [K03955]
Ndufa11 (126490343): NADH dehydrogenase [ubiquinone] 1 alpha subcomplex subunit 11 [K03956]
Ndufb1 (126507225): NADH dehydrogenase [ubiquinone] 1 beta subcomplex subunit 1 [K03957]
126487768: NADH dehydrogenase [ubiquinone] 1 beta subcomplex subunit 2, mitochondrial-like [K03958]
Ndufb2 (126505152): NADH dehydrogenase [ubiquinone] 1 beta subcomplex subunit 2, mitochondrial [K03958]
Ndufb3 (126511864): NADH dehydrogenase [ubiquinone] 1 beta subcomplex subunit 3 [K03959]
126492690: NADH dehydrogenase [ubiquinone] 1 beta subcomplex subunit 4-like [K03960]
126494085: NADH dehydrogenase [ubiquinone] 1 beta subcomplex subunit 4-like [K03960]
Ndufb4 (126505812): NADH dehydrogenase [ubiquinone] 1 beta subcomplex subunit 4 [K03960]
Ndufb5 (126499252): NADH dehydrogenase [ubiquinone] 1 beta subcomplex subunit 5, mitochondrial [K03961]
Ndufb6 (126503634): NADH dehydrogenase [ubiquinone] 1 beta subcomplex subunit 6 isoform X1 [K03962]
Ndufb7 (126487757): NADH dehydrogenase [ubiquinone] 1 beta subcomplex subunit 7 [K03963]
Ndufb8 (126503834): NADH dehydrogenase [ubiquinone] 1 beta subcomplex subunit 8, mitochondrial [K03964]
Ndufb9 (126503423): NADH dehydrogenase [ubiquinone] 1 beta subcomplex subunit 9 [K03965]
Ndufb10 (126497451): NADH dehydrogenase [ubiquinone] 1 beta subcomplex subunit 10 [K03966]
Ndufc1 (126499235): NADH dehydrogenase [ubiquinone] 1 subunit C1, mitochondrial [K03967]
Ndufc2 (126508996): NADH dehydrogenase [ubiquinone] 1 subunit C2 [K03968]
Ppp3ca (126491266): protein phosphatase 3 catalytic subunit alpha [K04348; EC 3.1.3.16]
Ppp3cb (126491367): serine/threonine-protein phosphatase 2B catalytic subunit beta isoform isoform X1 [K04348; EC 3.1.3.16]
Atf4 (126515727): cyclic AMP-dependent transcription factor ATF-4 [K04374]
Rac1 (126489822): ras-related C3 botulinum toxin substrate 1 isoform X1 [K04392]
Casp9 (126509557): caspase-9 [K04399; EC 3.4.22.62]
Map3k5 (126511959): mitogen-activated protein kinase kinase kinase 5 [K04426; EC 2.7.11.25]
Map2k3 (126514653): dual specificity mitogen-activated protein kinase kinase 3 isoform X1 [K04432; EC 2.7.12.2]
Map2k6 (126500469): dual specificity mitogen-activated protein kinase kinase 6 isoform X1 [K04433; EC 2.7.12.2]
Mapk12 (126492719): mitogen-activated protein kinase 12 isoform X1 [K04441; EC 2.7.11.24]
Mapk11 (126492755): mitogen-activated protein kinase 11 isoform X1 [K04441; EC 2.7.11.24]
Mapk13 (126501977): mitogen-activated protein kinase 13 isoform X1 [K04441; EC 2.7.11.24]
Mapk14 (126502008): mitogen-activated protein kinase 14 isoform X1 [K04441; EC 2.7.11.24]
Tp53 (126513928): cellular tumor antigen p53 isoform X1 [K04451]
Ddit3 (126514795): DNA damage-inducible transcript 3 protein [K04452]
Ubqln3 (126492634): LOW QUALITY PROTEIN: ubiquilin-3 [K04523]
Ubqln2 (126492969): ubiquilin-2 [K04523]
126494806: ubiquilin-4-like [K04523]
Ubqln1 (126503062): ubiquilin-1 isoform X1 [K04523]
Ubqln4 (126516158): ubiquilin-4 isoform X1 [K04523]
Prkn (126497719): E3 ubiquitin-protein ligase parkin isoform X1 [K04556; EC 2.3.2.31]
Sod1 (126515286): superoxide dismutase [Cu-Zn] [K04565; EC 1.15.1.1]
Ccs (126498483): copper chaperone for superoxide dismutase [K04569]
Bcl2l1 (126506891): Bcl-2-like 1 (apoptosis regulator Bcl-X) [K04570]
Nefl (126488416): neurofilament light polypeptide [K04572]
Nefm (126488420): neurofilament medium polypeptide [K04573]
Nefh (126500871): neurofilament heavy polypeptide [K04574]
Als2 (126511813): amyotrophic lateral sclerosis 2 protein [K04575]
Hap1 (126510351): huntingtin-associated protein 1 isoform X1 [K04647]
Dctn1 (126515315): dynactin subunit 1 isoform X1 [K04648]
Bid (126514820): BH3 interacting domain death agonist [K04726]
Itpr3 (126499493): inositol 1,4,5-triphosphate receptor type 3 [K04960]
Erbb4 (126508767): LOW QUALITY PROTEIN: receptor tyrosine-protein kinase erbB-4 [K05085; EC 2.7.10.1]
Tnfrsf1b (126508214): tumor necrosis factor receptor superfamily member 1B [K05141]
Gria1 (126510905): glutamate receptor 1 [K05197]
Gria2 (126511550): glutamate receptor 2 [K05198]
Grin1 (126509261): glutamate receptor ionotropic, NMDA 1 [K05208]
Grin2a (126498437): glutamate receptor ionotropic, NMDA 2A [K05209]
Grin2b (126489172): glutamate receptor ionotropic, NMDA 2B [K05210]
Grin2c (126500346): glutamate receptor ionotropic, NMDA 2C [K05211]
Grin2d (126488040): glutamate receptor ionotropic, NMDA 2D [K05212]
Tbk1 (126515694): serine/threonine-protein kinase TBK1 [K05410; EC 2.7.11.10]
Nrg1 (126504460): pro-neuregulin-1, membrane-bound isoform isoform X1 [K05455]
126497168: pro-neuregulin-2, membrane-bound isoform [K05456]
Nrg3 (126500569): pro-neuregulin-3, membrane-bound isoform isoform X1 [K05457]
Slc1a2 (126504675): solute carrier family 1 (glial high affinity glutamate transporter), member 2 [K05613]
Pink1 (126508043): serine/threonine-protein kinase PINK1, mitochondrial [K05688; EC 2.7.11.1]
Actg1 (126500538): actin, cytoplasmic 2 [K05692]
126505916: LOW QUALITY PROTEIN: actin-like [K05692]
Actb (126514350): actin, cytoplasmic 1 [K05692]
Pfn2 (126487474): profilin-2 isoform X1 [K05759]
Pfn4 (126490718): profilin-4 [K05759]
126493121: profilin-2-like [K05759]
Pfn3 (126502887): profilin-3 [K05759]
Pfn1 (126514075): profilin-1 [K05759]
Vdac1 (126510981): voltage-dependent anion channel protein 1 [K05862]
Ppp3r1 (126500819): serine/threonine-protein phosphatase 2B regulatory subunit [K06268]
Ppp3r2 (126509907): serine/threonine-protein phosphatase 2B regulatory subunit [K06268]
126505203: proteasomal ubiquitin receptor ADRM1-like [K06691]
Psmd9 (126504227): 26S proteasome regulatory subunit N4 [K06693]
Mtor (126508140): serine/threonine-protein kinase mTOR [K07203; EC 2.7.11.1]
126491932: tubulin alpha-1C chain-like [K07374]
126492507: tubulin alpha-1B chain-like [K07374]
126493754: tubulin alpha-1A chain [K07374]
126493755: tubulin alpha-1A chain [K07374]
126493774: tubulin alpha-1C chain [K07374]
126495022: tubulin alpha-1C chain-like [K07374]
126505088: tubulin alpha-1B chain [K07374]
126506235: tubulin alpha-1A chain-like [K07374]
Tubal3 (126506799): tubulin alpha chain-like 3 [K07374]
126514895: tubulin alpha-3 chain [K07374]
126514896: tubulin alpha-3 chain [K07374]
Tuba8 (126514897): tubulin alpha-8 chain isoform X1 [K07374]
126515208: tubulin alpha-3 chain [K07374]
Tubb4a (126490388): tubulin beta-4A chain [K07375]
Tubb (126494412): tubulin beta chain [K07375]
126501844: tubulin beta-2A chain isoform X1 [K07375]
Tubb1 (126508018): tubulin beta-1 chain [K07375]
Tubb4b (126509344): tubulin beta-4B chain [K07375]
Tubb6 (126511047): tubulin beta-6 chain [K07375]
Tubb3 (126515479): tubulin beta-3 chain [K07375]
Prph (126493773): peripherin isoform X1 [K07607]
Rab1a (126500744): ras-related protein Rab-1A [K07874]
Rab5a (126515452): ras-related protein Rab-5A [K07887]
Rab8a (126492230): ras-related protein Rab-8A [K07901]
Rab39b (126490211): ras-related protein Rab-39B [K07925]
Ulk2 (126514622): serine/threonine-protein kinase ULK2 isoform X1 [K08269; EC 2.7.11.1]
Atg13 (126489797): autophagy-related protein 13 isoform X1 [K08331]
Pik3r4 (126499888): phosphoinositide 3-kinase regulatory subunit 4 [K08333; EC 2.7.11.1]
Becn1 (126510122): beclin-1 [K08334]
126487150: cytochrome c [K08738]
126493669: cytochrome c [K08738]
126497931: cytochrome c [K08738]
126498317: cytochrome c [K08738]
126498847: cytochrome c [K08738]
Cycs (126509522): cytochrome c [K08738]
126513229: cytochrome c [K08738]
Ern1 (126514964): serine/threonine-protein kinase/endoribonuclease IRE1 [K08852; EC 2.7.11.1, 3.1.26.-]
Eif2ak3 (126491041): eukaryotic translation initiation factor 2-alpha kinase 3 [K08860; EC 2.7.11.1]
Xbp1 (126500785): LOW QUALITY PROTEIN: X-box-binding protein 1 [K09027]
Atf6 (126511184): cyclic AMP-dependent transcription factor ATF-6 alpha [K09054]
Tpr (126514197): nucleoprotein TPR [K09291]
Hspa5 (126513346): endoplasmic reticulum chaperone BiP [K09490; EC 5.6.1.10]
Kif5c (126500212): kinesin heavy chain [K10396; EC 5.6.1.3]
Kif5b (126507793): kinesin-1 heavy chain isoform X1 [K10396; EC 5.6.1.3]
Kif5a (126514798): kinesin heavy chain isoform X1 [K10396; EC 5.6.1.3]
Klc4 (126488920): kinesin light chain 4 [K10407]
Klc3 (126490971): kinesin light chain 3 isoform X1 [K10407]
Klc2 (126498645): kinesin light chain 2 isoform X1 [K10407]
Klc1 (126509043): kinesin light chain 1 isoform X1 [K10407]
Dnah11 (126487822): dynein axonemal heavy chain 11 isoform X1 [K10408]
Dnah6 (126493273): LOW QUALITY PROTEIN: dynein axonemal heavy chain 6 [K10408]
Dnah8 (126500166): LOW QUALITY PROTEIN: dynein axonemal heavy chain 8 [K10408]
Dnah17 (126500386): dynein axonemal heavy chain 17 isoform X1 [K10408]
Dnah14 (126502054): LOW QUALITY PROTEIN: dynein axonemal heavy chain 14 [K10408]
Dnah3 (126502344): dynein axonemal heavy chain 3 [K10408]
Dnah5 (126503263): dynein axonemal heavy chain 5 isoform X1 [K10408]
Dnah10 (126504300): dynein axonemal heavy chain 10 isoform X1 [K10408]
Dnah12 (126511187): dynein axonemal heavy chain 12 [K10408]
Dnah1 (126511225): dynein axonemal heavy chain 1 isoform X1 [K10408]
Dnah7 (126511806): LOW QUALITY PROTEIN: dynein axonemal heavy chain 7 [K10408]
Dnah2 (126513911): LOW QUALITY PROTEIN: dynein axonemal heavy chain 2 [K10408]
Dnah9 (126513957): LOW QUALITY PROTEIN: dynein axonemal heavy chain 9 [K10408]
Dnai1 (126509909): dynein axonemal intermediate chain 1 isoform X1 [K10409]
Dnali1 (126508719): axonemal dynein light intermediate polypeptide 1 [K10410]
Dnal1 (126515182): dynein axonemal light chain 1 isoform X1 [K10411]
Dnal4 (126515740): dynein axonemal light chain 4 [K10412]
Dctn2 (126514794): dynactin subunit 2 [K10424]
Dctn3 (126509883): dynactin subunit 3 [K10425]
Dctn4 (126511009): dynactin subunit 4 [K10426]
Dctn5 (126502388): dynactin subunit 5 [K10427]
Dctn6 (126504401): dynactin subunit 6 [K10428]
Map1lc3a (126507037): microtubule-associated proteins 1A\/1B light chain 3A [K10435]
Map1lc3b (126515538): microtubule-associated proteins 1A\/1B light chain 3B [K10435]
Setx (126509208): probable helicase senataxin isoform X1 [K10706; EC 5.6.2.5, 5.6.2.3]
Vapb (126508014): vesicle-associated membrane protein-associated protein B\/C isoform X1 [K10707]
Dnai2 (126500544): dynein axonemal intermediate chain 2 isoform X1 [K11143]
126487507: NADH dehydrogenase [ubiquinone] 1 beta subcomplex subunit 11, mitochondrial-like [K11351]
126512001: NADH dehydrogenase [ubiquinone] 1 beta subcomplex subunit 11, mitochondrial-like [K11351]
Ndufb11 (126512894): NADH dehydrogenase [ubiquinone] 1 beta subcomplex subunit 11, mitochondrial [K11351]
Ndufa12 (126503819): NADH dehydrogenase [ubiquinone] 1 alpha subcomplex subunit 12 [K11352]
Ndufa13 (126494376): NADH dehydrogenase [ubiquinone] 1 alpha subcomplex subunit 13 [K11353]
Hdac6 (126512866): histone deacetylase 6 isoform X1 [K11407; EC 3.5.1.98]
Derl1 (126503517): Derlin-1 [K11519]
126498931: E3 SUMO-protein ligase RanBP2 [K12172; EC 2.3.2.-]
Chmp2b (126505611): charged multivesicular body protein 2b [K12192]
Tank (126488293): TRAF family member-associated NF-kappa-B activator [K12650]
Hnrnpa3 (126487133): heterogeneous nuclear ribonucleoprotein A3 isoform X1 [K12741]
Hnrnpa1 (126491180): heterogeneous nuclear ribonucleoprotein A1 isoform X1 [K12741]
126512584: heterogeneous nuclear ribonucleoprotein A3-like [K12741]
126512735: LOW QUALITY PROTEIN: heterogeneous nuclear ribonucleoprotein A3-like [K12741]
126515736: LOW QUALITY PROTEIN: heterogeneous nuclear ribonucleoprotein A3-like [K12741]
Alyref (126500335): THO complex subunit 4 [K12881]
Ncbp1 (126509931): nuclear cap-binding protein subunit 1 [K12882]
126508808: LOW QUALITY PROTEIN: serine/arginine-rich splicing factor 3-like [K12892]
126497081: serine/arginine-rich splicing factor 7-like [K12896]
Srsf7 (126514533): serine/arginine-rich splicing factor 7 isoform X1 [K12896]
Fus (126515932): RNA-binding protein FUS isoform X1 [K13098]
126494778: heterogeneous nuclear ribonucleoproteins A2/B1 isoform X1 [K13158]
Hnrnpa2b1 (126509573): heterogeneous nuclear ribonucleoproteins A2/B1 [K13158]
Matr3 (126497043): LOW QUALITY PROTEIN: matrin-3 [K13213]
Nos1 (126511745): LOW QUALITY PROTEIN: nitric oxide synthase, brain [K13240; EC 1.14.13.39]
Nos2 (126492340): nitric oxide synthase, inducible isoform X1 [K13241; EC 1.14.13.39]
Vcp (126509811): transitional endoplasmic reticulum ATPase [K13525]
126487251: LOW QUALITY PROTEIN: protein SEC13 homolog [K14004]
Sec13 (126505478): protein SEC13 homolog [K14004]
Nup50 (126493162): nuclear pore complex protein Nup50 [K14295]
Nup153 (126502514): nuclear pore complex protein Nup153 isoform X1 [K14296]
Nup98 (126488826): nuclear pore complex protein Nup98-Nup96 [K14297]
Rae1 (126508035): mRNA export factor [K14298]
Seh1l (126511023): nucleoporin SEH1 isoform X1 [K14299]
126512106: nucleoporin SEH1-like [K14299]
Nup133 (126504624): nuclear pore complex protein Nup133 [K14300]
Nup107 (126515655): nuclear pore complex protein Nup107 [K14301]
Nup37 (126503807): nuclear pore complex protein Nup37 [K14302]
Nup160 (126489783): nuclear pore complex protein Nup160 [K14303]
Nup85 (126500400): nuclear pore complex protein Nup85 [K14304]
Nup43 (126513298): nuclear pore complex protein Nup43 [K14305]
Nup62 (126488193): nuclear pore complex protein Nup62 [K14306]
Nup58 (126507611): nucleoporin p58/p45 [K14307]
Nup54 (126506306): nuclear pore complex protein Nup54 [K14308]
Nup93 (126502897): nuclear pore complex protein Nup93 [K14309]
Nup205 (126505210): nuclear pore complex protein Nup205 [K14310]
Nup188 (126509362): nuclear pore complex protein Nup188 [K14311]
Nup155 (126499732): nuclear pore complex protein Nup155 [K14312]
Nup35 (126487927): nuclear pore complex protein Nup53 [K14313]
Nup210l (126516105): nuclear pore membrane glycoprotein 210-like [K14314]
Ndc1 (126497947): nucleoporin NDC1 [K14315]
Pom121l2 (126501743): POM121-like protein 2 [K14316]
Nup214 (126509445): nuclear pore complex protein Nup214 [K14317]
Nup88 (126513964): nuclear pore complex protein Nup88 [K14318]
Sqstm1 (126511461): sequestosome-1 isoform X1 [K14381]
Actr1b (126496954): beta-centractin [K16575]
Actr1a (126504643): alpha-centractin isoform X1 [K16575]
Actr10 (126508419): actin-related protein 10 [K16576]
Ang (126492839): angiogenin [K16631; EC 3.1.27.-]
Rb1cc1 (126514636): RB1-inducible coiled-coil protein 1 [K17589]
Atg14 (126513832): beclin 1-associated autophagy-related key regulator isoform X1 [K17889]
Atg2a (126498229): autophagy-related protein 2 homolog A isoform X1 [K17906]
Atg2b (126509034): autophagy-related protein 2 homolog B isoform X1 [K17906]
Wipi2 (126514351): WD repeat domain phosphoinositide-interacting protein 2 [K17908]
Wipi1 (126514941): WD repeat domain phosphoinositide-interacting protein 1 [K17908]
Ambra1 (126489749): activating molecule in BECN1-regulated autophagy protein 1 isoform X1 [K17985]
Gle1 (126509424): nucleoporin GLE1 [K18723]
Spg11 (126494985): spatacsin [K19026]
Atg101 (126488799): autophagy-related protein 101 [K19730]
Optn (126506726): optineurin isoform X1 [K19946]
Sigmar1 (126509864): sigma non-opioid intracellular receptor [K20719]
Mcu (126502264): calcium uniporter protein, mitochondrial [K20858]
Nrbf2 (126501470): nuclear receptor-binding factor 2 isoform X1 [K21246]
Ulk1 (126488524): serine/threonine-protein kinase ULK1 [K21357; EC 2.7.11.1]
Chchd10 (126502393): coiled-coil-helix-coiled-coil-helix domain-containing protein 10 [K22759]
Fig4 (126487598): phosphatidylinositol 3,5-bisphosphate 5-phosphatase [K22913; EC 3.1.3.-]
Tardbp (126508123): TAR DNA-binding protein 43 [K23600]
C9orf72 (126503657): guanine nucleotide exchange factor C9orf72 homolog isoform X1 [K23609]
Wdr41 (126508557): WD repeat-containing protein 41 isoform X1 [K23610]
Smcr8 (126514661): guanine nucleotide exchange protein SMCR8 [K23611]
